Pathway: Pyrimidine metabolism - Thermococcus peptonophilus
KEGG pathway tpep00240
Organism: Thermococcus peptonophilus (Prokaryotes > Archaea > Methanobacteriota > Thermococcus)
Derived from the reference map by orthology, which does not show that the pathway is active here.
Only part of this genome's gene assignments is listed here.
Class: Metabolism > Nucleotide metabolism

Pyrimidine ribonucleotide biosynthesis, UMP => UDP/UTP,CDP/CTP (module M00052, complete in this genome)
(1) UMP <=> UDP. ATP + UMP <=> ADP + UDP (R00158, EC 2.7.4.22). Catalysed by uridylate kinase: A0127_02750.
(2) UDP <=> UTP. ATP + UDP <=> ADP + UTP (R00156, EC 2.7.4.6). Catalysed by nucleoside-diphosphate kinase: A0127_08415.
(3) UTP => CTP. ATP + UTP + Ammonia <=> ADP + Orthophosphate + CTP (R00571, EC 6.3.4.2). Catalysed by CTP synthase: pyrG (A0127_08970). Alternatively: ATP + UTP + L-Glutamine + H2O <=> ADP + Orthophosphate + CTP + L-Glutamate (R00573, EC 6.3.4.2). Catalysed by CTP synthase: pyrG.
(4) CTP <=> CDP. ATP + CDP <=> ADP + CTP (R00570, EC 2.7.4.6). Catalysed by nucleoside-diphosphate kinase: A0127_08415.

De novo pyrimidine biosynthesis, glutamine (+ PRPP) => UMP (module M00051, partly present)
(1) L-Glutamine => Carbamoyl phosphate. Reaction R00575.
(2) Carbamoyl phosphate => N-Carbamoyl-L-aspartate. Carbamoyl phosphate + L-Aspartate <=> Orthophosphate + N-Carbamoyl-L-aspartate (R01397, EC 2.1.3.2). Catalysed by aspartate carbamoyltransferase catalytic subunit: A0127_04360.
(3) N-Carbamoyl-L-aspartate <=> (S)-Dihydroorotate. (S)-Dihydroorotate + H2O <=> N-Carbamoyl-L-aspartate (R01993, EC 3.5.2.3). Catalysed by dihydroorotase: A0127_06135.
(4) (S)-Dihydroorotate <=> Orotate. (S)-Dihydroorotate + NAD+ <=> Orotate + H+ + NADH (R01869, EC 1.3.1.14). Catalysed by dihydroorotate dehydrogenase (NAD+) catalytic subunit: A0127_04065.
(5) Orotate + 5-Phospho-alpha-D-ribose 1-diphosphate <=> Orotidine 5'-phosphate. Orotidine 5'-phosphate + Diphosphate <=> Orotate + 5-Phospho-alpha-D-ribose 1-diphosphate (R01870, EC 2.4.2.10). Catalysed by orotate phosphoribosyltransferase: A0127_04840.
(6) Orotidine 5'-phosphate => UMP. Orotidine 5'-phosphate <=> UMP + CO2 (R00965, EC 4.1.1.23). Catalysed by orotidine-5'-phosphate decarboxylase: A0127_03985.

Pyrimidine deoxyribonucleotide biosynthesis, UDP => dTTP (module M00938, partly present)
(1) UDP => dUDP. dUDP + Thioredoxin disulfide + H2O <=> Thioredoxin + UDP (R02018, EC 1.17.4.1). Catalysed by ribonucleoside-diphosphate reductase alpha chain: A0127_06450.
(2) dUDP <=> dUTP. ATP + dUDP <=> ADP + dUTP (R02331, EC 2.7.4.6). Catalysed by nucleoside-diphosphate kinase: A0127_08415.
(3) dUTP => dUMP. Reaction R02100.
(4) dUMP => dTMP. 5,10-Methylenetetrahydrofolate + dUMP + NADPH + H+ <=> Tetrahydrofolate + dTMP + NADP+ (R06613, EC 2.1.1.148). Catalysed by thymidylate synthase (FAD): A0127_00800.
(5) dTMP => dTDP. ATP + dTMP <=> ADP + dTDP (R02094, EC 2.7.4.9). Catalysed by dTMP kinase: A0127_08130.
(6) dTDP <=> dTTP. ATP + dTDP <=> ADP + dTTP (R02093, EC 2.7.4.6). Catalysed by nucleoside-diphosphate kinase: A0127_08415.

Deoxyribonucleotide biosynthesis, ADP/GDP/CDP/UDP => dATP/dGTP/dCTP/dUTP (module M00053, partly present)
(1) ADP => dADP. dADP + Thioredoxin disulfide + H2O <=> Thioredoxin + ADP (R02017, EC 1.17.4.1). Catalysed by ribonucleoside-diphosphate reductase alpha chain: A0127_06450.
(2) dADP => dATP. ATP + dADP <=> ADP + dATP (R01137, EC 2.7.4.6). Catalysed by nucleoside-diphosphate kinase: A0127_08415.
(3) New starting compound: GDP => dGDP. dGDP + Thioredoxin disulfide + H2O <=> GDP + Thioredoxin (R02019, EC 1.17.4.1). Catalysed by ribonucleoside-diphosphate reductase alpha chain: A0127_06450.
(4) dGDP => dGTP. ATP + dGDP <=> ADP + dGTP (R01857, EC 2.7.4.6). Catalysed by nucleoside-diphosphate kinase: A0127_08415.
(5) New starting compound: CDP => dCDP. dCDP + Thioredoxin disulfide + H2O <=> Thioredoxin + CDP (R02024, EC 1.17.4.1). Catalysed by ribonucleoside-diphosphate reductase alpha chain: A0127_06450.
(6) dCDP <=> dCTP. ATP + dCDP <=> ADP + dCTP (R02326, EC 2.7.4.6). Catalysed by nucleoside-diphosphate kinase: A0127_08415.
(7) New starting compound: UDP => dUDP. Reaction R02018 (A0127_06450), as in step 1 of module M00938.
(8) dUDP <=> dUTP. Reaction R02331 (A0127_08415), as in step 2 of module M00938.

Further reactions
Uracil => UMP. UMP + Diphosphate <=> Uracil + 5-Phospho-alpha-D-ribose 1-diphosphate (R00966, EC 2.4.2.9). Catalysed by uracil phosphoribosyltransferase: A0127_08250.
UMP => Uridine. UMP + H2O <=> Uridine + Orthophosphate (R00963, EC 3.1.3.5). Catalysed by 5'/3'-nucleotidase: A0127_09245.
UMP => Uracil. UMP + Orthophosphate <=> Uracil + D-Ribose 1,5-bisphosphate (R10838, EC 2.4.2.57). Catalysed by AMP phosphorylase: A0127_02550.
Uridine <=> Uracil. Uridine + Orthophosphate <=> Uracil + alpha-D-Ribose 1-phosphate (R01876, EC 2.4.2.3). Catalysed by uridine phosphorylase: A0127_07810.
dUMP => dUDP. ATP + dUMP <=> ADP + dUDP (R02098, EC 2.7.4.9). Catalysed by dTMP kinase: A0127_08130.
dUMP => Deoxyuridine. dUMP + H2O <=> Deoxyuridine + Orthophosphate (R02102, EC 3.1.3.5). Catalysed by 5'/3'-nucleotidase: A0127_09245.
Deoxyuridine => dUMP. ATP + Deoxyuridine <=> ADP + dUMP (R02099, EC 2.7.1.21). Catalysed by thymidine kinase: A0127_08460.
Deoxyuridine <=> Uracil. Deoxyuridine + Orthophosphate <=> Uracil + 2-Deoxy-D-ribose 1-phosphate (R02484, EC 2.4.2.3). Catalysed by uridine phosphorylase: A0127_07810.
dTMP => Thymidine. dTMP + H2O <=> Thymidine + Orthophosphate (R01569, EC 3.1.3.5). Catalysed by 5'/3'-nucleotidase: A0127_09245.
Thymidine => dTMP. ATP + Thymidine <=> ADP + dTMP (R01567, EC 2.7.1.21). Catalysed by thymidine kinase: A0127_08460.
UTP => dUTP. UTP + Formate <=> dUTP + CO2 + H2O (R11635, EC 1.1.98.6). Catalysed by ribonucleoside-triphosphate reductase (formate): A0127_03885.
Cytidine => CMP. ATP + Cytidine <=> ADP + CMP (R00513, EC 2.7.1.213). Catalysed by cytidine kinase: A0127_05975.
CMP => Cytidine. CMP + H2O <=> Cytidine + Orthophosphate (R00511, EC 3.1.3.5). Catalysed by 5'/3'-nucleotidase: A0127_09245.
CMP <=> CDP. ATP + CMP <=> ADP + CDP (R00512, EC 2.7.4.25). Catalysed by CMP/dCMP kinase: A0127_07610.
CMP => Cytosine. CMP + Orthophosphate <=> Cytosine + D-Ribose 1,5-bisphosphate (R10837, EC 2.4.2.57). Catalysed by AMP phosphorylase: A0127_02550.
dCMP => dUMP. dCMP + H2O <=> dUMP + Ammonia (R01663, EC 3.5.4.12). Catalysed by dCMP deaminase: A0127_04085.
dCMP => Deoxycytidine. dCMP + H2O <=> Deoxycytidine + Orthophosphate (R01664, EC 3.1.3.5). Catalysed by 5'/3'-nucleotidase: A0127_09245.
dCMP <=> dCDP. ATP + dCMP <=> ADP + dCDP (R01665, EC 2.7.4.25). Catalysed by CMP/dCMP kinase: A0127_07610.
2'-Deoxy-5-hydroxymethylcytidine-5'-diphosphate => 2'-Deoxy-5-hydroxymethylcytidine-5'-triphosphate. 2'-Deoxy-5-hydroxymethylcytidine-5'-diphosphate + ATP <=> 2'-Deoxy-5-hydroxymethylcytidine-5'-triphosphate + ADP (R00139, EC 2.7.4.6). Catalysed by nucleoside-diphosphate kinase: A0127_08415.
dCTP => dUTP. dCTP + H2O <=> dUTP + Ammonia (R02325, EC 3.5.4.13). Catalysed by dCTP deaminase: A0127_08075.
CTP => dCTP. CTP + Formate <=> dCTP + CO2 + H2O (R11636, EC 1.1.98.6). Catalysed by ribonucleoside-triphosphate reductase (formate): A0127_03885.
3'-UMP => Uridine. 3'-UMP + H2O <=> Uridine + Orthophosphate (R01877, EC 3.1.3.6). Catalysed by 5'/3'-nucleotidase: A0127_09245.
3'-CMP => Cytidine. 3'-CMP + H2O <=> Cytidine + Orthophosphate (R02370, EC 3.1.3.6). Catalysed by 5'/3'-nucleotidase: A0127_09245.

Modules complete in this genome
Pyrimidine ribonucleotide biosynthesis, UMP => UDP/UTP,CDP/CTP (M00052)
Pentose bisphosphate pathway (nucleoside degradation), archaea, nucleoside/NMP => 3-PGA/glycerone phosphate (M00968)
